Organism: Vaccinium macrocarpon
Source: MapMan bin assignment (PLAZA 5.0)

Genes assigned to this bin (7):
vmacro05731, vmacro05732, vmacro07777, vmacro10413, vmacro10644, vmacro19611, vmacro20837

MapMan bin: Phytohormone action > auxin > transport > polar auxin transport > auxin transporter (PIN)
Identifier: 11.2.4.1.1
Parent bin: Phytohormone action > auxin > transport > polar auxin transport
